EMBL GEMs Tersicoccus phoenicis DSM 30849: Glyoxylate Metabolism
Organism: Tersicoccus phoenicis DSM 30849
3 reactions and 2 genes.
The model file names no subsystems; reactions are grouped by the subsystem or pathway that their identifiers have in BiGG, VMH, KEGG or MetaCyc, so a group may be only a fragment of its pathway.

1. Glyoxalate carboligase, EC 4.1.1.47
   2 Glyoxylate + H+ => 2-Hydroxy-3-oxopropanoate + CO2  (cytosol)
   Genes: WP_076701823.1

2. Glycolate dehydrogenase (NAD), EC 1.1.1.79
   Glyoxylate + H+ + NADH => Glycolate + NAD+  (cytosol)
   Genes: WP_076701155.1

3. Glycolate dehydrogenase (NADP), EC 1.1.1.79
   Glyoxylate + H+ + NADPH => Glycolate + NADP+  (cytosol)
   Genes: WP_076701155.1